adenine and adenosine salvage II

Organism: Triticum urartu
Source: WheataCyc enzyme list, placed on PMN pathways by enzyme name (computationally predicted pathway/genome database)

Reaction steps:
1. H2O + adenosine => D-ribofuranose + adenine (EC 3.2.2.7; ADENOSINE-NUCLEOSIDASE-RXN)
   enzyme: adenosine nucleosidase, encoded by TuG1812G0100002943.01, TuG1812G0100002944.01, TuG1812G0100002946.01, TuG1812G0100002966.01
2. adenine + 5-phospho-α-D-ribose 1-diphosphate => AMP + diphosphate (EC 2.4.2.7; ADENPRIBOSYLTRAN-RXN)
   enzyme: adenine phosphoribosyltransferase, encoded by TuG1812S0000585700.01, TuG1812G0200003972.01, TuG1812G0200004032.01

Genes (7): TuG1812G0100002943.01, TuG1812G0100002944.01, TuG1812G0100002946.01, TuG1812G0100002966.01, TuG1812S0000585700.01, TuG1812G0200003972.01, TuG1812G0200004032.01

Identifier: PWY-6605
Synonyms: adenosine nucleosides salvage II
Pathway class: Adenine and Adenosine Salvage
Linked pathways: adenosine -> adenosine nucleotides degradation II
Evidence in the reference record: experimental

Summary (from the reference record of this pathway):
Adenosine nucleotides can be synthesized de novo. In that route AMP (AMP) is synthesized via inosine-5'-phosphate (IMP) and adenylo-succinate, which is converted to AMP by the action of adenylosuccinate lyase (see adenosine nucleotides de novo biosynthesis). Note that the free base adenine or the ribonucleoside adenosine are not produced via the de novo pathway. Many organisms can also recycle adenosine nucleotides by a combination of degradation and salvage pathways. The degradation pathways are responsible for the conversion of the nucleotides to the nucleoside (adenosine) and free base form (adenine), and further degradation to compounds that can be catabolized to basic building blocks (for example, see adenosine nucleotides degradation II). The pathway described here is found in both prokaryotic and eukaryotic organisms. In it the purine nucleoside is first hydrolyzed to ribose and an adenine base by nucleoside hydrolases. The bases are then converted to the mononucleotide form AMP by adenine-guanine phosphoribosyltransferase, which utilizes 5-phospho-α-D-ribose 1-diphosphate. The pathway has been described in both prokaryotes [PMID 4328693, 11027694] and green plants [PMID 861230, 12010467]. Other routes from adenosine to AMP are described in adenine and adenosine salvage I and adenine and adenosine salvage VI.
